Nicotinate and nicotinamide metabolism in TM7 phylum sp. oral taxon 952
Subsystem of 2572089.3 (emmamglass/PATHGENN), a genome-scale metabolic model of TM7 phylum sp. oral taxon 952. It holds 5 reactions and 1 gene.
The model file names no subsystems; reactions are grouped by the subsystem or pathway that their identifiers have in BiGG, VMH, KEGG or MetaCyc, so a group may be only a fragment of its pathway.
Identifiers like sthr:BXT84_04510 are KEGG genes, often of other species, which seem to stand in for this genome's matching genes.

1. Deamino-NAD+ nucleotidohydrolase, EC 3.6.1.22, 3.6.1.9
   Deamido-NAD + H2O <-> Nicotinate ribonucleotide + AMP + 2 H+  (cytosol)
   Genes: sthr:BXT84_04510

2. NAD diphosphatase, EC 3.6.1.22, 3.6.1.9
   H2O + NAD -> Nicotinamide ribonucleotide + AMP + 2 H+  (cytosol)
   Genes: sthr:BXT84_04510

3. Nicotinamide D-ribonucleotide phosphoribohydrolase, EC 3.2.2.14, 3.2.2.6
   H2O + Nicotinamide ribonucleotide <-> Nicotinamide + H+ + ribose-5-phosphate  (cytosol)

4. ATP:nicotinamide-nucleotide adenylyltransferase, EC 2.7.7.1, 2.7.7.18
   ATP + Nicotinamide ribonucleotide <-> NAD + PPi  (cytosol)

5. ATP:NAD+ 2'-phosphotransferase, EC 2.7.1.23
   ATP + NAD <-> NADP + ADP + H+  (cytosol)